SELE
Organism: Canis lupus familiaris
Protein name: E-selectin

Receptors in cell-cell communication lists:
- CD44 (CD44 antigen (Fragment)): listed by ConnectomeDB2025; inferred from the human pair; PMID 26124272
- GLG1: listed by ConnectomeDB2025; inferred from the human pair; PMID 11404363